# Phytohormone action > abscisic acid > perception and signalling > signal transducer (KEG)

Organism: Miscanthus sinensis
Source: MapMan bin assignment (PLAZA 5.0)

Genes assigned to this bin (2):
- Misin16G129500
- Misin17G129800

Identifier: 11.1.2.4
Parent bin: Phytohormone action > abscisic acid > perception and signalling
